Organism: Marchantia polymorpha
Source: MapMan bin assignment (PLAZA 5.0)

Chlorophyllase (5):
Mapoly0050s0026 Mapoly0050s0025 Mapoly0008s0177 Mapoly0008s0176 Mapoly0008s0178

Dephytylase (2):
Mapoly0003s0136, Mapoly0012s0184

7-hydroxymethyl a reductase (1):
Mapoly0088s0008

B reductase complex (2):
Mapoly0054s0037, Mapoly0115s0053

PAO-phyllobilin pathway (9):
Mapoly0036s0072, Mapoly0001s0049, Mapoly0037s0111, Mapoly0002s0315, Mapoly0046s0012, Mapoly0007s0155, Mapoly0113s0009, Mapoly0002s0316, Mapoly0028s0113

MapMan bin: Coenzyme metabolism > chlorophyll metabolism > chlorophyll catabolism
Identifier: 7.13.2
Parent bin: Coenzyme metabolism > chlorophyll metabolism
Child terms with annotated genes: Coenzyme metabolism > chlorophyll metabolism > chlorophyll catabolism > chlorophyllase (CLH) (5); Coenzyme metabolism > chlorophyll metabolism > chlorophyll catabolism > chlorophyll dephytylase (CLD) (2); Coenzyme metabolism > chlorophyll metabolism > chlorophyll catabolism > 7-hydroxymethyl chlorophyll(ide) a reductase (HCAR) (1); Coenzyme metabolism > chlorophyll metabolism > chlorophyll catabolism > chlorophyll b reductase complex (2); Coenzyme metabolism > chlorophyll metabolism > chlorophyll catabolism > PAO-phyllobilin pathway (9)
